A KEGG organism pathway
Organism: Propionimicrobium sp. PCR01-08-3 (Prokaryotes > Bacteria > Actinomycetota > Propionimicrobium)
Projected from a reference pathway through KEGG orthologs, so not all of it need apply to this organism.

[Reaction sequence 1 (genes listed for only part of it)]
(1) L-Glutamate => 4-Aminobutanoate. L-Glutamate <=> 4-Aminobutanoate + CO2 (R00261, EC 4.1.1.15). Catalysed by glutamate decarboxylase: QQ658_02650.
(2) 4-Aminobutanoate <=> Succinate semialdehyde. Reaction R01648 or R10178. No gene is listed for this step.
(3) Succinate semialdehyde => Succinate. Succinate semialdehyde + NAD+ + H2O <=> Succinate + NADH + H+ (R00713, EC 1.2.1.16). Catalysed by succinate-semialdehyde dehydrogenase / glutarate-semialdehyde dehydrogenase: QQ658_07615. Alternatively: Succinate semialdehyde + NADP+ + H2O <=> Succinate + NADPH + H+ (R00714, EC 1.2.1.16, 1.2.1.79). Catalysed by succinate-semialdehyde dehydrogenase / glutarate-semialdehyde dehydrogenase: QQ658_07615.

[Further reactions]
- L-Glutamate <=> Ammonia + 2-Oxoglutarate. L-Glutamate + NAD+ + H2O <=> 2-Oxoglutarate + Ammonia + NADH + H+ (R00243, EC 1.4.1.2). Catalysed by glutamate dehydrogenase: QQ658_05315.
- L-Glutamate <=> Ammonia + 2-Oxoglutarate. L-Glutamate + NADP+ + H2O <=> 2-Oxoglutarate + Ammonia + NADPH + H+ (R00248, EC 1.4.1.13, 1.4.1.4). Catalysed by glutamate dehydrogenase (NADP+): gdhA (QQ658_14855); glutamate synthase (NADPH) large chain: gltB (QQ658_05820); glutamate synthase (NADPH) small chain: QQ658_05825, QQ658_06710.
- L-Glutamine + 2-Oxoglutarate => L-Glutamate. 2 L-Glutamate + NADP+ <=> L-Glutamine + 2-Oxoglutarate + NADPH + H+ (R00114, EC 1.4.1.13). Catalysed by glutamate synthase (NADPH) large chain: gltB; glutamate synthase (NADPH) small chain: QQ658_05825, QQ658_06710.
- L-Glutamate => L-Glutamine. ATP + L-Glutamate + Ammonia <=> ADP + Orthophosphate + L-Glutamine (R00253, EC 6.3.1.2). Catalysed by glutamine synthetase: glnA (QQ658_09340), glnA (QQ658_09485).
- L-Glutamine => Ammonia + L-Glutamate. L-Glutamine + H2O <=> L-Glutamate + Ammonia (R00256, EC 3.5.1.2, 6.3.5.5). Catalysed by carbamoyl-phosphate synthase large subunit: carB (QQ658_06025); carbamoyl-phosphate synthase small subunit: carA (QQ658_06020); phosphoribosylformylglycinamidine synthase subunit PurQ / glutaminase: purQ (QQ658_10425).
- L-Glutamine => Carbamoyl phosphate. 2 ATP + L-Glutamine + HCO3- + H2O <=> 2 ADP + Orthophosphate + L-Glutamate + Carbamoyl phosphate (R00575, EC 6.3.5.5). Catalysed by carbamoyl-phosphate synthase large subunit: carB; carbamoyl-phosphate synthase small subunit: carA.
- L-Glutamine => D-Glucosamine 6-phosphate. L-Glutamine + D-Fructose 6-phosphate <=> L-Glutamate + D-Glucosamine 6-phosphate (R00768, EC 2.6.1.16). Catalysed by glutamine---fructose-6-phosphate transaminase (isomerizing): glmS (QQ658_02465).
- L-Glutamine => 5-Phosphoribosylamine. 5-Phosphoribosylamine + Diphosphate + L-Glutamate <=> L-Glutamine + 5-Phospho-alpha-D-ribose 1-diphosphate + H2O (R01072, EC 2.4.2.14). Catalysed by amidophosphoribosyltransferase: purF (QQ658_10380).
- (S)-1-Pyrroline-5-carboxylate <=> L-Glutamate. (S)-1-Pyrroline-5-carboxylate + NAD+ + 2 H2O <=> L-Glutamate + NADH + H+ (R00707, EC 1.2.1.88). Catalysed by RHH-type transcriptional regulator, proline utilization regulon repressor / proline dehydrogenase / delta 1-pyrroline-5-carboxylate dehydrogenase: QQ658_13150.
- (S)-1-Pyrroline-5-carboxylate <=> L-Glutamate. (S)-1-Pyrroline-5-carboxylate + NADP+ + 2 H2O <=> L-Glutamate + NADPH + H+ (R00708, EC 1.2.1.88). Catalysed by RHH-type transcriptional regulator, proline utilization regulon repressor / proline dehydrogenase / delta 1-pyrroline-5-carboxylate dehydrogenase: QQ658_13150.
- L-Alanine <=> Pyruvate. L-Alanine + 2-Oxoglutarate <=> Pyruvate + L-Glutamate (R00258, EC 2.6.1.2). Catalysed by alanine-synthesizing transaminase: QQ658_08085.
- Pyruvate => L-Alanine. L-Alanine + NAD+ + H2O <=> Pyruvate + Ammonia + NADH + H+ (R00396, EC 1.4.1.1). Catalysed by alanine dehydrogenase: ald (QQ658_14570), ald (QQ658_14815).
- L-Asparagine => L-Aspartate. L-Asparagine + H2O <=> L-Aspartate + Ammonia (R00485, EC 3.5.1.1). Catalysed by L-asparaginase / beta-aspartyl-peptidase: QQ658_07020.
- L-Aspartate <=> L-Asparagine. ATP + L-Aspartate + L-Glutamine + H2O <=> AMP + Diphosphate + L-Asparagine + L-Glutamate (R00578, EC 6.3.5.4). Catalysed by asparagine synthase (glutamine-hydrolysing): asnB (QQ658_12425).
- L-Aspartate => N6-(1,2-Dicarboxyethyl)-AMP. GTP + IMP + L-Aspartate <=> GDP + Orthophosphate + N6-(1,2-Dicarboxyethyl)-AMP (R01135, EC 6.3.4.4). Catalysed by adenylosuccinate synthase: QQ658_10640.
- N6-(1,2-Dicarboxyethyl)-AMP => Fumarate. N6-(1,2-Dicarboxyethyl)-AMP <=> Fumarate + AMP (R01083, EC 4.3.2.2). Catalysed by adenylosuccinate lyase: purB (QQ658_10450).
- L-Aspartate => N-Carbamoyl-L-aspartate. Carbamoyl phosphate + L-Aspartate <=> Orthophosphate + N-Carbamoyl-L-aspartate (R01397, EC 2.1.3.2). Catalysed by aspartate carbamoyltransferase catalytic subunit: pyrB (QQ658_09895).
- L-Aspartate => N-(L-Arginino)succinate. ATP + L-Citrulline + L-Aspartate <=> AMP + Diphosphate + N-(L-Arginino)succinate (R01954, EC 6.3.4.5). Catalysed by argininosuccinate synthase: argG (QQ658_14705).
- N-(L-Arginino)succinate => Fumarate. N-(L-Arginino)succinate <=> Fumarate + L-Arginine (R01086, EC 4.3.2.1). Catalysed by argininosuccinate lyase: argH (QQ658_08045).

[Compounds on the reference map, across all species]
Ammonia; Pyruvate; L-Glutamate; 2-Oxoglutarate; Oxaloacetate; L-Alanine; Succinate; L-Aspartate; L-Glutamine; Fumarate; L-Asparagine; Citrate; Carbamoyl phosphate; Succinate semialdehyde; 4-Aminobutanoate; D-Glucosamine 6-phosphate; D-Aspartate; N-Carbamoyl-L-aspartate; 2-Oxoglutaramate; N-Acetyl-L-aspartate; 2-Oxosuccinamate; 5-Phosphoribosylamine; N-(L-Arginino)succinate; N6-(1,2-Dicarboxyethyl)-AMP; (S)-1-Pyrroline-5-carboxylate; N-Acetylaspartylglutamate; beta-Citryl-L-glutamate; N-Acetylaspartylglutamylglutamate

This pathway is Alanine, aspartate and glutamate metabolism - Propionimicrobium sp. PCR01-08-3.
KEGG pathway prop00250
Class: Metabolism > Amino acid metabolism

[Related pathways]
- Glycolysis / Gluconeogenesis; Citrate cycle (TCA cycle); Arginine biosynthesis; Purine metabolism; Pyrimidine metabolism; Glycine, serine and threonine metabolism; Monobactam biosynthesis; Lysine biosynthesis; Arginine and proline metabolism; Histidine metabolism; beta-Alanine metabolism; Cyanoamino acid metabolism; D-Amino acid metabolism; Glutathione metabolism; Amino sugar and nucleotide sugar metabolism; Pyruvate metabolism; Glyoxylate and dicarboxylate metabolism; Butanoate metabolism; C5-Branched dibasic acid metabolism; Nicotinate and nicotinamide metabolism; Pantothenate and CoA biosynthesis; Porphyrin metabolism; Nitrogen metabolism
